Abscisate biosynthesis in Leersia perrieri

Class: Plant hormone biosynthesis. Proteins placed by automatic annotation (unreviewed entries).

Member: zeaxanthin epoxidase (EC 1.14.15.21). Genes: LPERR04G11170 (A0A0D9W5L8)
  all-trans-zeaxanthin + 4 reduced [2Fe-2S]-[ferredoxin] + 2 O2 + 4 H(+) = all-trans-violaxanthin + 4 oxidized [2Fe-2S]-[ferredoxin] + 2 H2O [RHEA:32443]
Other members. Genes: LPERR04G11170 (A0A0D9W5M0)
